A KEGG organism pathway
Organism: Streptomyces okerensis (Prokaryotes > Bacteria > Actinomycetota > Streptomyces)
Projected from a reference pathway through KEGG orthologs, so not all of it need apply to this organism.
Only part of this genome's gene assignments is listed here.

Reactions:
- cis-4-Hydroxy-D-proline => 1-Pyrroline-4-hydroxy-2-carboxylate. cis-4-Hydroxy-D-proline + Acceptor <=> 1-Pyrroline-4-hydroxy-2-carboxylate + Reduced acceptor (R11428, EC 1.5.99.-). Catalysed by D-hydroxyproline dehydrogenase subunit alpha: ACE1N8_30955, ACE1N8_32160.
- D-Arginine => D-Ornithine. D-Arginine + H2O <=> D-Ornithine + Urea (R02458, EC 3.5.3.10). Catalysed by guanidinobutyrase / D-arginase: speB (ACE1N8_12815).
- L-Alanine <=> D-Alanine (R00401, EC 5.1.1.1). Catalysed by alanine racemase: alr (ACE1N8_21215).
- D-Glutamine => D-Glutamate. D-Glutamine + H2O <=> D-Glutamate + Ammonia (R01579, EC 3.5.1.2). Catalysed by phosphoribosylformylglycinamidine synthase subunit PurQ / glutaminase: purQ (ACE1N8_16725).
- D-Glutamate => UDP-N-acetylmuramoyl-L-alanyl-D-glutamate. ATP + UDP-N-acetylmuramoyl-L-alanine + D-Glutamate <=> ADP + Orthophosphate + UDP-N-acetylmuramoyl-L-alanyl-D-glutamate (R02783, EC 6.3.2.9). Catalysed by UDP-N-acetylmuramoylalanine--D-glutamate ligase: murD (ACE1N8_09095).
- LL-2,6-Diaminoheptanedioate <=> meso-2,6-Diaminoheptanedioate (R02735, EC 5.1.1.7). Catalysed by diaminopimelate epimerase: dapF (ACE1N8_26620).

The pathway described above: D-Amino acid metabolism - Streptomyces okerensis
KEGG pathway soke00470
Class: Metabolism > Metabolism of other amino acids
